GSK3B and BTRC:CUL1-mediated-degradation of NFE2L2

Organism: Canis familiaris
Source: Reactome R-CFA-9762114

Inferred computationally, by protein orthology, from the curated human pathway; names of forms and residue numbers follow that pathway's proteins.

Parent pathway: Nuclear events mediated by NFE2L2

Evidence (PubMed): 31945188, 22142471, 16551619, 25937177, 22751928, 29717933, 32284348, 21245377

Steps in order:

(1) GSK3B phosphorylates p-NFE2L2
Equation: ATP + p-NFE2L2 -> p-S344, 347 NFE2L2 + 2 ADP
Location: nucleoplasm
Catalyst: GSK3B, protein serine/threonine kinase activity (EC 2.7.11.-)
Where:
  p-NFE2L2 = any of phospho-NFE2L2 {O-phospho-L-serine, O-phospho-L-threonine}
  p-S344, 347 NFE2L2 = any of phospho-NFE2L2 {O-phospho-L-serine, O-phospho-L-threonine, O-phospho-L-serine at 344, O-phospho-L-serine at 347}
Evidence (PubMed): 22142471, 16551619, 22751928, 22964642, 29717933, 32284348, 21245377
Follows, from another pathway: NRF2 translocates into nucleus (in KEAP1-NFE2L2 pathway)
Leads to: step 2

(2) BTRC binds p-S344, 347 NFE2L2
Equation: p-S344, 347 NFE2L2 + BTRC:SKP1:RBX1:CUL1 -> BTRC:SKP1:CUL1:RBX1:p-S344, S347 NFE2L2
Location: nucleoplasm
Where:
  BTRC:SKP1:RBX1:CUL1 = complex of A0A8I3P1G9, CUL1, Ghost homologue of BTRC, RBX1
  BTRC:SKP1:CUL1:RBX1:p-S344, S347 NFE2L2 = complex of p-S344, 347 NFE2L2, BTRC:SKP1:RBX1:CUL1
Evidence (PubMed): 22142471, 16551619, 22751928, 29717933, 32284348, 21245377
Leads to: step 3

(3) NFE2L2 is ubiquitinated by BTRC:SKP1:CUL1:RBX1
Equation: BTRC:SKP1:CUL1:RBX1:p-S344, S347 NFE2L2 + 3 Ubiquitin -> BTRC:SKP1:CUL1:RBX1:ub,p-S335, S338 NFE2L2
Location: nucleoplasm
Catalyst: BTRC:SKP1:CUL1:RBX1:p-S344, S347 NFE2L2, ubiquitin protein ligase activity (active unit: RBX1) (EC 2.3.2.-)
Where:
  Ubiquitin = any of RPS27A(1-76) homologue A0A8I3NUE4, UBA52(1-76) homologue A0A8I3PFZ3, RPS27A(1-76), UBA52(1-76)
  BTRC:SKP1:CUL1:RBX1:ub,p-S335, S338 NFE2L2 = complex of ub,p-S335, 338 NFE2L2, BTRC:SKP1:RBX1:CUL1
  ub,p-S335, 338 NFE2L2 = any of phospho-NFE2L2 {O-phospho-L-serine, O-phospho-L-threonine, ubiquitinylated lysine}
Evidence (PubMed): 22142471, 16551619, 22751928, 29717933, 32284348, 21245377
Leads to: step 4

(4) Ub,pS335,S338,T NFE2L2 is degraded
Equation: BTRC:SKP1:CUL1:RBX1:ub,p-S335, S338 NFE2L2 -> BTRC:SKP1:RBX1:CUL1 + Ubiquitin
Location: nucleoplasm
Catalyst: 26S proteasome, endopeptidase activity
Where:
  26S proteasome = complex of 19S regulatory particle, 20S core particle
  19S regulatory particle = complex of 19S RP base, 19S RP lid
  19S RP base = complex of PSMD1, PSMC4:PSMC5, ADRM1, PSMC3:PSMC6, PSMC2:PSMC1:PSMD2
  PSMC4:PSMC5 = complex of PSMC4, PSMC5
  PSMC3:PSMC6 = complex of PSMC3, PSMC6
  PSMC2:PSMC1:PSMD2 = complex of PSMC2:PSMC1, PSMD2
  PSMC2:PSMC1 = complex of Homologues of PSMC1, PSMC2
  Homologues of PSMC1 = any of PSMC1, A0A8I3P6M7
  19S RP lid = complex of 19S RP lid particle 2, PSMD8
  19S RP lid particle 2 = complex of 19S RP Lid Module 1, 19S RP lid particle 3
  19S RP Lid Module 1 = complex of PSMD11, PSMD7:PSMD12:PSMD13:PSMD14
  PSMD7:PSMD12:PSMD13:PSMD14 = complex of PSMD13, PSMD7, Ghost homologue of PSMD14, PSMD12
  19S RP lid particle 3 = complex of Ghost homologue of SEM1, PSMD6, PSMD3
  20S core particle = complex of 2 20S CP outer ring, 2 20S CP inner ring
  20S CP outer ring = complex of PSMA2, PSMA4, PSMA1, PSMA7, Homologues of PSMA6, PSMA3, PSMA5
  Homologues of PSMA6 = any of PSMA6 (LOC100686569), A0A8I3PJW0
  20S CP inner ring = complex of PSMB3, PSMB5(60-263), PSMB6(35-239), PSMB7(44-277), PSMB1(29-241), PSMB2, Ghost homologue of PSMB4
Evidence (PubMed): 22751928, 29717933, 32284348, 21245377

Participating genes (40): A0A8I3NUE4, A0A8I3P1G9, A0A8I3P6M7, A0A8I3PFZ3, A0A8I3PJW0, ADRM1, CUL1, GSK3B, LOC100686569, NFE2L2, PSMA1, PSMA2, PSMA3, PSMA4, PSMA5, PSMA7, PSMB1, PSMB2, PSMB3, PSMB5, PSMB6, PSMB7, PSMC1, PSMC2, PSMC3, PSMC4, PSMC5, PSMC6, PSMD1, PSMD11, PSMD12, PSMD13, PSMD2, PSMD3, PSMD6, PSMD7, PSMD8, RBX1, RPS27A, UBA52